Organism: Chenopodium quinoa
Source: MapMan bin assignment (PLAZA 5.0)

Genes assigned to this bin (6):
LOC110735862 LOC110712393 AUR62029661 LOC110710524 LOC110701340 AUR62025896

MapMan bin: Protein modification > phosphorylation > CMGC protein kinase superfamily > CDK protein kinase families > protein kinase (CDKG)
Identifier: 18.4.3.1.7
Parent bin: Protein modification > phosphorylation > CMGC protein kinase superfamily > CDK protein kinase families
